UDP-N-acetyl-alpha-D-glucosamine biosynthesis in Papilio machaon

Class: Nucleotide-sugar biosynthesis. Proteins placed by automatic annotation (unreviewed entries).

Sub-pathway: N-acetyl-alpha-D-glucosamine 1-phosphate from alpha-D-glucosamine 6-phosphate (route I)
Step 1 of 2: glucosamine-phosphate N-acetyltransferase (EC 2.3.1.4). Genes: RR48_11967 (A0A194RL24)
  D-glucosamine 6-phosphate + acetyl-CoA = N-acetyl-D-glucosamine 6-phosphate + CoA + H(+) [RHEA:10292]
Step 2 of 2: phosphoacetylglucosamine mutase (EC 5.4.2.3). Genes: RR48_05462 (A0A0N0PE63)
  N-acetyl-alpha-D-glucosamine 1-phosphate = N-acetyl-D-glucosamine 6-phosphate [RHEA:23804]

Sub-pathway: alpha-D-glucosamine 6-phosphate from D-fructose 6-phosphate
Step 1 of 1: glutamine--fructose-6-phosphate transaminase (isomerizing) (EC 2.6.1.16). Genes: RR48_10871 (A0A194R7R2)
  D-fructose 6-phosphate + L-glutamine = D-glucosamine 6-phosphate + L-glutamate [RHEA:13237]
